Amino acid metabolism > biosynthesis > glutamate family > histidine > histidinol-phosphate aminotransferase
Trifolium pratense, MapMan bin assignment (PLAZA 5.0)

Identifier: 4.1.1.2.7
Parent bin: Amino acid metabolism > biosynthesis > glutamate family > histidine

Genes assigned to this bin (1):
- TPR.G36715
